L-phenylalanine biosynthesis in Skermanella aerolata

Class: Amino-acid biosynthesis. Proteins placed by automatic annotation (unreviewed entries).

Sub-pathway: phenylpyruvate from prephenate
Step 1 of 1: prephenate dehydratase (EC 4.2.1.51). Genes: SAE02_55070 (A0A512DY16)
  prephenate + H(+) = 3-phenylpyruvate + CO2 + H2O [RHEA:21648]
